Lipid IV(A) biosynthesis in Chlorobaculum limnaeum

Class: Glycolipid biosynthesis. Proteins placed by automatic annotation (unreviewed entries).

Sub-pathway: lipid IV(A) from (3R)-3-hydroxytetradecanoyl-[acyl-carrier-protein] and UDP-N-acetyl-alpha-D-glucosamine
Step 1 of 6: acyl-[acyl-carrier-protein]--UDP-N-acetylglucosamine O-acyltransferase (EC 2.3.1.129). Genes: lpxA (BIU88_10780, A0A1D8D404)
  a (3R)-hydroxyacyl-[ACP] + UDP-N-acetyl-alpha-D-glucosamine = a UDP-3-O-[(3R)-3-hydroxyacyl]-N-acetyl-alpha-D-glucosamine + holo-[ACP] [RHEA:67812]
Step 2 of 6: UDP-3-O-acyl-N-acetylglucosamine deacetylase (EC 3.5.1.108); 3-hydroxyacyl-[acyl-carrier-protein] dehydratase (EC 4.2.1.59). Genes: fabZ (BIU88_02380, A0A1D8D1F5)
  a UDP-3-O-[(3R)-3-hydroxyacyl]-N-acetyl-alpha-D-glucosamine + H2O = a UDP-3-O-[(3R)-3-hydroxyacyl]-alpha-D-glucosamine + acetate [RHEA:67816]
  a (3R)-hydroxyacyl-[ACP] = a (2E)-enoyl-[ACP] + H2O [RHEA:13097]
Step 6 of 6: tetraacyldisaccharide 4'-kinase (EC 2.7.1.130). Genes: lpxK (BIU88_02305, A0A1D8D680)
  a lipid A disaccharide + ATP = a lipid IVA + ADP + H(+) [RHEA:67840]
